One subsystem of 9940 (GEMsforTrophicLevels), a genome-scale metabolic model of Ovis aries: 4152 reactions and 616 genes (part 2 of 20).

155. Transport of Linoleyl Carnitine, Sodium Symport, EC 3.1.1.4
   linoleic-carnitine [cytosol] + Na+ [cytosol] <-> Na+ [extracellular] + linoleic-carnitine [extracellular]

156. Transport of Linoleyl Carnitine, Diffusion
   linoleic-carnitine [cytosol] <-> linoleic-carnitine [extracellular]

157. Transport of Linoleyl Carnitine
   linoleic-carnitine [extracellular] <-> linoleic-carnitine [cytosol]

158. Facilitated Diffusion
   L-carnitine [cytosol] + arachidonyl-carnitine [peroxisome] -> arachidonyl-carnitine [cytosol] + L-carnitine [peroxisome]
   Evidence: PMID 14598172, 1735445, 18406340, 1988962, 2351134, 2355017, 6361812, 7892212, 8132483

159. Utilized Transport
   L-carnitine [endoplasmic reticulum] + oleate [cytosol] <-> L-carnitine [cytosol] + oleate [endoplasmic reticulum]
   Evidence: PMID 17466261

160. Utilized Transport
   L-carnitine [endoplasmic reticulum] + stearidonic acid [cytosol] <-> L-carnitine [cytosol] + stearidonic acid [endoplasmic reticulum]
   Evidence: PMID 17466261

161. Utilized Transport
   L-carnitine [endoplasmic reticulum] + linoleate [cytosol] <-> L-carnitine [cytosol] + linoleate [endoplasmic reticulum]
   Evidence: PMID 17466261

162. Utilized Transport
   gamma-linolenate [endoplasmic reticulum] + L-carnitine [cytosol] -> gamma-linolenate [cytosol] + L-carnitine [endoplasmic reticulum]
   Evidence: PMID 17466261

163. HMR_0403
   ATP [cytosol] + gamma-linolenate [cytosol] + H2O [cytosol] -> ADP [cytosol] + gamma-linolenate [extracellular] + H+ [cytosol] + Pi [cytosol]
   Genes: ABCA1
   Evidence: PMID 16858612

164. HMR_0400
   gamma-linolenate [extracellular] -> gamma-linolenate [cytosol]
   Genes: FABP1 or SLC27A3 or ENSOARG00020002333 or SLC27A6 or SLC27A4 or SLC27A1 or FABP3 or ENSOARG00020011627 or ENSOARG00020017569 or ENSOARG00020017607 or ENSOARG00020017651 or ENSOARG00020021196 or ENSOARG00020022444 or FABP6
   Evidence: PMID 12883891, 12856180, 11023036, 1554704, 18021224, 4553030, 793184, 8725559, 8781017, 12739169

165. Utilized Transport
   L-carnitine [endoplasmic reticulum] + palmitolate [cytosol] <-> L-carnitine [cytosol] + palmitolate [endoplasmic reticulum]
   Evidence: PMID 17466261

166. Utilized Transport
   L-carnitine [cytosol] + linolenate [endoplasmic reticulum] -> L-carnitine [endoplasmic reticulum] + linolenate [cytosol]
   Evidence: PMID 17466261

167. HMR_0351
   ATP [cytosol] + H2O [cytosol] + linolenate [cytosol] -> ADP [cytosol] + H+ [cytosol] + linolenate [extracellular] + Pi [cytosol]
   Genes: ABCA1
   Evidence: PMID 16858612

168. HMR_0348
   linolenate [extracellular] -> linolenate [cytosol]
   Genes: FABP1 or SLC27A3 or ENSOARG00020002333 or SLC27A6 or SLC27A4 or SLC27A1 or FABP3 or ENSOARG00020011627 or ENSOARG00020017569 or ENSOARG00020017607 or ENSOARG00020017651 or ENSOARG00020021196 or ENSOARG00020022444 or FABP6
   Evidence: PMID 12883891, 12856180, 11023036, 1554704, 18021224, 4553030, 793184, 8725559, 8781017, 12739169

169. Utilized Transport
   dihomo-gamma-linolenate [endoplasmic reticulum] + L-carnitine [cytosol] -> dihomo-gamma-linolenate [cytosol] + L-carnitine [endoplasmic reticulum]
   Evidence: PMID 17466261

170. HMR_0407
   ATP [cytosol] + dihomo-gamma-linolenate [cytosol] + H2O [cytosol] -> ADP [cytosol] + dihomo-gamma-linolenate [extracellular] + H+ [cytosol] + Pi [cytosol]
   Genes: ABCA1
   Evidence: PMID 16858612

171. HMR_0404
   dihomo-gamma-linolenate [extracellular] -> dihomo-gamma-linolenate [cytosol]
   Genes: FABP1 or SLC27A3 or ENSOARG00020002333 or SLC27A6 or SLC27A4 or SLC27A1 or FABP3 or ENSOARG00020011627 or ENSOARG00020017569 or ENSOARG00020017607 or ENSOARG00020017651 or ENSOARG00020021196 or ENSOARG00020022444 or FABP6
   Evidence: PMID 12856180, 12883891, 11023036, 1554704, 18021224, 4553030, 793184, 8725559, 8781017, 12739169

172. Transport of Hexadecenoate (N-C16:1) via Carnitine Antiport, EC 2.7.8.27
   L-carnitine [extracellular] + palmitolate [cytosol] <-> L-carnitine [cytosol] + palmitolate [extracellular]
   Evidence: PMID 22041191

173. HMR_0225
   palmitolate [extracellular] -> palmitolate [cytosol]
   Genes: FABP1 or SLC27A3 or ENSOARG00020002333 or SLC27A6 or SLC27A4 or SLC27A1 or FABP3 or ENSOARG00020011627 or ENSOARG00020017569 or ENSOARG00020017607 or ENSOARG00020017651 or ENSOARG00020021196 or ENSOARG00020022444 or FABP6
   Evidence: PMID 12856180, 12883891, 11023036, 1554704, 18021224, 4553030, 793184, 8725559, 8781017, 12739169

174. HMR_0231
   ATP [cytosol] + H2O [cytosol] + palmitolate [cytosol] -> ADP [cytosol] + H+ [cytosol] + palmitolate [extracellular] + Pi [cytosol]
   Genes: ABCA1
   Evidence: PMID 16858612

175. Transport of Octadecenoyl Coeznyme A into the Enterocytes
   2 oleate [cytosol] <-> 2 oleate [endoplasmic reticulum]
   Genes: FABP1
   Evidence: PMID 9555061, 9054409, 9082452

176. Palmitate Er Export
   palmitate [endoplasmic reticulum] -> palmitate [cytosol]

177. HMR_0224
   ATP [cytosol] + H2O [cytosol] + palmitate [cytosol] -> ADP [cytosol] + H+ [cytosol] + palmitate [extracellular] + Pi [cytosol]
   Genes: ABCA1
   Evidence: PMID 16858612

178. HMR_0216
   palmitate [extracellular] -> palmitate [cytosol]
   Genes: FABP1 or SLC27A3 or ENSOARG00020002333 or SLC27A6 or SLC27A4 or SLC27A1 or FABP3 or ENSOARG00020011627 or ENSOARG00020017569 or ENSOARG00020017607 or ENSOARG00020017651 or ENSOARG00020021196 or ENSOARG00020022444 or FABP6
   Evidence: PMID 12883891, 12856180, 11023036, 1554704, 18021224, 4553030, 793184, 8725559, 8781017, 12739169

179. ATP-Binding Cassette (ABC) Tcdb:3.A.1.203.3
   ATP [cytosol] + H2O [cytosol] + palmitate [cytosol] -> ADP [cytosol] + H+ [cytosol] + palmitate [peroxisome] + Pi [cytosol]
   Genes: ABCD1
   Evidence: PMID 18619829

180. HMR_9678
   palmitate [peroxisome] -> palmitate [cytosol]

181. HMR_8939, EC 6.2.1.-
   Na+ [extracellular] + palmitate [extracellular] -> Na+ [cytosol] + palmitate [cytosol]
   Genes: SLC27A3 or SLC27A6 or SLC27A4 or SLC27A1

182. Transport of Hexadecanoate, EC 6.2.1.3
   ATP [cytosol] + CoA [cytosol] + palmitate [extracellular] -> AMP [cytosol] + palmitoyl-CoA [cytosol] + PPi [cytosol]
   Genes: SLC27A4
   Evidence: PMID 10518211, 20086080, 12856180

183. HMR_3011
   ATP [cytosol] + H2O [cytosol] + palmitoyl-CoA [cytosol] -> ADP [cytosol] + H+ [cytosol] + palmitoyl-CoA [peroxisome] + Pi [cytosol]
   Genes: L1CAM or PDZD4 or SSR4 or ENSOARG00020024407 or PLXNB3 or ABCD1 or BCAP31 or ENSOARG00020024643 or PNCK or DUSP9
   Evidence: PMID 18619829

184. Fatty Acid Intracellular Transport
   palmitoyl-CoA [cytosol] <-> palmitoyl-CoA [peroxisome]

185. Transport of Palmitoyl Coenzyme A
   2 palmitoyl-CoA [cytosol] <-> 2 palmitoyl-CoA [endoplasmic reticulum]
   Genes: FABP1
   Evidence: PMID 9555061, 9054409, 9082452

186. ATP-Binding Cassette (ABC) Tcdb:3.A.1.203.3
   arachidonate [cytosol] + ATP [cytosol] + H2O [cytosol] -> ADP [cytosol] + arachidonate [peroxisome] + H+ [cytosol] + Pi [cytosol]
   Genes: ABCD1
   Evidence: PMID 18619829

187. HMR_6214
   GSH [cytosol] + HCO3- [cytosol] + noradrenaline [extracellular] <-> GSH [extracellular] + HCO3- [extracellular] + noradrenaline [cytosol]
   Genes: SLCO1A2 and ENSOARG00020000442
   Evidence: PMID 14579113

188. HMR_6215
   GSH [cytosol] + HCO3- [cytosol] + serotonin [extracellular] <-> GSH [extracellular] + HCO3- [extracellular] + serotonin [cytosol]
   Genes: SLCO1A2 and ENSOARG00020000442
   Evidence: PMID 14579113

189. HMR_6219
   GSH [cytosol] + HCO3- [cytosol] + LTD4 [extracellular] <-> GSH [extracellular] + HCO3- [extracellular] + LTD4 [cytosol]
   Genes: SLCO2A1
   Evidence: PMID 11076394, 11076396, 14579113

190. HMR_6220
   20-hydroxy-arachidonate [cytosol] + GSH [extracellular] + HCO3- [extracellular] <-> 20-hydroxy-arachidonate [extracellular] + GSH [cytosol] + HCO3- [cytosol]
   Genes: SLCO2A1
   Evidence: PMID 11076394, 11076396, 14579113

191. HMR_6142
   20-hydroxy-arachidonate [cytosol] + glutathionyl-leukotriene C4 [extracellular] + HCO3- [extracellular] <-> 20-hydroxy-arachidonate [extracellular] + glutathionyl-leukotriene C4 [cytosol] + HCO3- [cytosol]
   Genes: ENSOARG00020000442
   Evidence: PMID 14579113, 11076396

192. HMR_6143
   20-hydroxy-arachidonate [cytosol] + HCO3- [extracellular] + S-glutathionyl-2-4-dinitrobenzene [extracellular] <-> 20-hydroxy-arachidonate [extracellular] + HCO3- [cytosol] + S-glutathionyl-2-4-dinitrobenzene [cytosol]
   Genes: ENSOARG00020000442
   Evidence: PMID 14579113, 11076396

193. HMR_6144
   20-hydroxy-arachidonate [cytosol] + HCO3- [extracellular] + S-glutathionyl-ethacrynic acid [extracellular] <-> 20-hydroxy-arachidonate [extracellular] + HCO3- [cytosol] + S-glutathionyl-ethacrynic acid [cytosol]
   Genes: ENSOARG00020000442
   Evidence: PMID 14579113, 11076396

194. HMR_6252
   20-hydroxy-arachidonate [cytosol] <-> 20-hydroxy-arachidonate [extracellular]
   Evidence: PMID 12883891, 12856180, 11023036, 1554704, 18021224, 4553030, 793184, 8725559, 8781017, 12739169

195. HMR_1878
   HCO3- [cytosol] + taurocholate [extracellular] -> HCO3- [extracellular] + taurocholate [cytosol]
   Genes: SLCO1A2 or ENSOARG00020000442

196. HMR_6112
   HCO3- [cytosol] + S-glutathionyl-2-4-dinitrobenzene [cytosol] + thyroxine [extracellular] <-> HCO3- [extracellular] + S-glutathionyl-2-4-dinitrobenzene [extracellular] + thyroxine [cytosol]
   Genes: SLCO1A2 and ENSOARG00020000442
   Evidence: PMID 14579113, 11076396

197. HMR_6113
   HCO3- [cytosol] + S-glutathionyl-ethacrynic acid [cytosol] + thyroxine [extracellular] <-> HCO3- [extracellular] + S-glutathionyl-ethacrynic acid [extracellular] + thyroxine [cytosol]
   Genes: SLCO1A2 and ENSOARG00020000442
   Evidence: PMID 14579113, 11076396

198. HMR_6115
   HCO3- [cytosol] + S-glutathionyl-2-4-dinitrobenzene [cytosol] + triiodothyronine [extracellular] <-> HCO3- [extracellular] + S-glutathionyl-2-4-dinitrobenzene [extracellular] + triiodothyronine [cytosol]
   Genes: SLCO1A2 and ENSOARG00020000442
   Evidence: PMID 14579113, 11076396

199. HMR_6116
   HCO3- [cytosol] + S-glutathionyl-ethacrynic acid [cytosol] + triiodothyronine [extracellular] <-> HCO3- [extracellular] + S-glutathionyl-ethacrynic acid [extracellular] + triiodothyronine [cytosol]
   Genes: SLCO1A2 and ENSOARG00020000442
   Evidence: PMID 14579113, 11076396

200. HMR_6118
   HCO3- [cytosol] + reverse triiodthyronine [extracellular] + S-glutathionyl-2-4-dinitrobenzene [cytosol] <-> HCO3- [extracellular] + reverse triiodthyronine [cytosol] + S-glutathionyl-2-4-dinitrobenzene [extracellular]
   Genes: SLCO1A2 and ENSOARG00020000442
   Evidence: PMID 14579113, 11076396

201. HMR_6119
   HCO3- [cytosol] + reverse triiodthyronine [extracellular] + S-glutathionyl-ethacrynic acid [cytosol] <-> HCO3- [extracellular] + reverse triiodthyronine [cytosol] + S-glutathionyl-ethacrynic acid [extracellular]
   Genes: SLCO1A2 and ENSOARG00020000442
   Evidence: PMID 14579113, 11076396

202. HMR_6121
   HCO3- [cytosol] + prostaglandin E2 [extracellular] + S-glutathionyl-2-4-dinitrobenzene [cytosol] <-> HCO3- [extracellular] + prostaglandin E2 [cytosol] + S-glutathionyl-2-4-dinitrobenzene [extracellular]
   Genes: SLCO1A2 and ENSOARG00020000442
   Evidence: PMID 14579113, 11076396

203. HMR_6122
   HCO3- [cytosol] + prostaglandin E2 [extracellular] + S-glutathionyl-ethacrynic acid [cytosol] <-> HCO3- [extracellular] + prostaglandin E2 [cytosol] + S-glutathionyl-ethacrynic acid [extracellular]
   Genes: SLCO1A2 and ENSOARG00020000442
   Evidence: PMID 14579113, 11076396

204. HMR_6126
   glutathionyl-leukotriene C4 [cytosol] + HCO3- [cytosol] + leukotriene C4 [extracellular] <-> glutathionyl-leukotriene C4 [extracellular] + HCO3- [extracellular] + leukotriene C4 [cytosol]
   Genes: ENSOARG00020000442
   Evidence: PMID 14579113, 11076396

205. HMR_6130
   estrone 3-sulfate [extracellular] + glutathionyl-leukotriene C4 [cytosol] + HCO3- [cytosol] <-> estrone 3-sulfate [cytosol] + glutathionyl-leukotriene C4 [extracellular] + HCO3- [extracellular]
   Genes: ENSOARG00020000442
   Evidence: PMID 14579113, 11076396

206. HMR_6131
   estrone 3-sulfate [extracellular] + HCO3- [cytosol] + S-glutathionyl-2-4-dinitrobenzene [cytosol] <-> estrone 3-sulfate [cytosol] + HCO3- [extracellular] + S-glutathionyl-2-4-dinitrobenzene [extracellular]
   Genes: ENSOARG00020000442
   Evidence: PMID 14579113, 11076396

207. HMR_6132
   estrone 3-sulfate [extracellular] + HCO3- [cytosol] + S-glutathionyl-ethacrynic acid [cytosol] <-> estrone 3-sulfate [cytosol] + HCO3- [extracellular] + S-glutathionyl-ethacrynic acid [extracellular]
   Genes: ENSOARG00020000442
   Evidence: PMID 14579113, 11076396

208. HMR 7944
   estrone 3-sulfate [cytosol] <-> estrone 3-sulfate [endoplasmic reticulum]

209. HMR_6127
   HCO3- [cytosol] + leukotriene C4 [extracellular] + S-glutathionyl-2-4-dinitrobenzene [cytosol] <-> HCO3- [extracellular] + leukotriene C4 [cytosol] + S-glutathionyl-2-4-dinitrobenzene [extracellular]
   Genes: ENSOARG00020000442
   Evidence: PMID 14579113, 11076396

210. HMR_6128
   HCO3- [cytosol] + leukotriene C4 [extracellular] + S-glutathionyl-ethacrynic acid [cytosol] <-> HCO3- [extracellular] + leukotriene C4 [cytosol] + S-glutathionyl-ethacrynic acid [extracellular]
   Genes: ENSOARG00020000442
   Evidence: PMID 14579113, 11076396

211. HMR_6133
   dehydroepiandrosterone sulfate [extracellular] + glutathionyl-leukotriene C4 [cytosol] + HCO3- [cytosol] <-> dehydroepiandrosterone sulfate [cytosol] + glutathionyl-leukotriene C4 [extracellular] + HCO3- [extracellular]
   Genes: ENSOARG00020000442
   Evidence: PMID 14579113, 11076396

212. HMR_6134
   dehydroepiandrosterone sulfate [extracellular] + HCO3- [cytosol] + S-glutathionyl-2-4-dinitrobenzene [cytosol] <-> dehydroepiandrosterone sulfate [cytosol] + HCO3- [extracellular] + S-glutathionyl-2-4-dinitrobenzene [extracellular]
   Genes: ENSOARG00020000442
   Evidence: PMID 14579113, 11076396

213. HMR_6135
   dehydroepiandrosterone sulfate [extracellular] + HCO3- [cytosol] + S-glutathionyl-ethacrynic acid [cytosol] <-> dehydroepiandrosterone sulfate [cytosol] + HCO3- [extracellular] + S-glutathionyl-ethacrynic acid [extracellular]
   Genes: ENSOARG00020000442
   Evidence: PMID 14579113, 11076396

214. HMR_7951
   dehydroepiandrosterone sulfate [cytosol] <-> dehydroepiandrosterone sulfate [endoplasmic reticulum]

215. HMR_6139
   glutathionyl-leukotriene C4 [cytosol] + HCO3- [cytosol] + LTD4 [extracellular] <-> glutathionyl-leukotriene C4 [extracellular] + HCO3- [extracellular] + LTD4 [cytosol]
   Genes: ENSOARG00020000442
   Evidence: PMID 14579113, 11076396

216. HMR_6145
   glutathionyl-leukotriene C4 [cytosol] + HCO3- [cytosol] + thromboxane B2 [extracellular] <-> glutathionyl-leukotriene C4 [extracellular] + HCO3- [extracellular] + thromboxane B2 [cytosol]
   Genes: ENSOARG00020000442
   Evidence: PMID 14579113, 11076396

217. HMR_6148
   glutathionyl-leukotriene C4 [cytosol] + HCO3- [cytosol] + leukotriene A4 [extracellular] <-> glutathionyl-leukotriene C4 [extracellular] + HCO3- [extracellular] + leukotriene A4 [cytosol]
   Genes: ENSOARG00020000442
   Evidence: PMID 14579113, 11076396

218. HMR_6151
   glutathionyl-leukotriene C4 [cytosol] + HCO3- [cytosol] + leukotriene B4 [extracellular] <-> glutathionyl-leukotriene C4 [extracellular] + HCO3- [extracellular] + leukotriene B4 [cytosol]
   Genes: ENSOARG00020000442
   Evidence: PMID 14579113, 11076396

219. HMR_6154
   glutathionyl-leukotriene C4 [cytosol] + HCO3- [cytosol] + leukotriene E4 [extracellular] <-> glutathionyl-leukotriene C4 [extracellular] + HCO3- [extracellular] + leukotriene E4 [cytosol]
   Genes: ENSOARG00020000442
   Evidence: PMID 14579113, 11076396

220. HMR_6157
   glutathionyl-leukotriene C4 [cytosol] + HCO3- [cytosol] + leukotriene F4 [extracellular] <-> glutathionyl-leukotriene C4 [extracellular] + HCO3- [extracellular] + leukotriene F4 [cytosol]
   Genes: ENSOARG00020000442
   Evidence: PMID 14579113, 11076396

221. HMR_6163
   glutathionyl-leukotriene C4 [cytosol] + HCO3- [cytosol] + prostaglandin A1 [extracellular] <-> glutathionyl-leukotriene C4 [extracellular] + HCO3- [extracellular] + prostaglandin A1 [cytosol]
   Genes: ENSOARG00020000442
   Evidence: PMID 14579113, 11076396

222. HMR_6166
   glutathionyl-leukotriene C4 [cytosol] + HCO3- [cytosol] + prostaglandin A2 [extracellular] <-> glutathionyl-leukotriene C4 [extracellular] + HCO3- [extracellular] + prostaglandin A2 [cytosol]
   Genes: ENSOARG00020000442
   Evidence: PMID 14579113, 11076396

223. HMR_6169
   glutathionyl-leukotriene C4 [cytosol] + HCO3- [cytosol] + prostaglandin B1 [extracellular] <-> glutathionyl-leukotriene C4 [extracellular] + HCO3- [extracellular] + prostaglandin B1 [cytosol]
   Genes: ENSOARG00020000442
   Evidence: PMID 14579113, 11076396

224. HMR_6172
   glutathionyl-leukotriene C4 [cytosol] + HCO3- [cytosol] + prostaglandin B2 [extracellular] <-> glutathionyl-leukotriene C4 [extracellular] + HCO3- [extracellular] + prostaglandin B2 [cytosol]
   Genes: ENSOARG00020000442
   Evidence: PMID 14579113, 11076396

225. HMR_6175
   glutathionyl-leukotriene C4 [cytosol] + HCO3- [cytosol] + prostaglandin C1 [extracellular] <-> glutathionyl-leukotriene C4 [extracellular] + HCO3- [extracellular] + prostaglandin C1 [cytosol]
   Genes: ENSOARG00020000442
   Evidence: PMID 14579113, 11076396

226. HMR_6178
   glutathionyl-leukotriene C4 [cytosol] + HCO3- [cytosol] + prostaglandin C2 [extracellular] <-> glutathionyl-leukotriene C4 [extracellular] + HCO3- [extracellular] + prostaglandin C2 [cytosol]
   Genes: ENSOARG00020000442
   Evidence: PMID 14579113, 11076396

227. HMR_6181
   glutathionyl-leukotriene C4 [cytosol] + HCO3- [cytosol] + prostaglandin D1 [extracellular] <-> glutathionyl-leukotriene C4 [extracellular] + HCO3- [extracellular] + prostaglandin D1 [cytosol]
   Genes: ENSOARG00020000442
   Evidence: PMID 14579113, 11076396

228. HMR_6184
   glutathionyl-leukotriene C4 [cytosol] + HCO3- [cytosol] + prostaglandin D2 [extracellular] <-> glutathionyl-leukotriene C4 [extracellular] + HCO3- [extracellular] + prostaglandin D2 [cytosol]
   Genes: ENSOARG00020000442
   Evidence: PMID 14579113, 11076396

229. HMR_6187
   glutathionyl-leukotriene C4 [cytosol] + HCO3- [cytosol] + prostaglandin D3 [extracellular] <-> glutathionyl-leukotriene C4 [extracellular] + HCO3- [extracellular] + prostaglandin D3 [cytosol]
   Genes: ENSOARG00020000442
   Evidence: PMID 14579113, 11076396

230. HMR_6190
   glutathionyl-leukotriene C4 [cytosol] + HCO3- [cytosol] + prostaglandin E1 [extracellular] <-> glutathionyl-leukotriene C4 [extracellular] + HCO3- [extracellular] + prostaglandin E1 [cytosol]
   Genes: ENSOARG00020000442
   Evidence: PMID 14579113, 11076396

231. HMR_6193
   glutathionyl-leukotriene C4 [cytosol] + HCO3- [cytosol] + prostaglandin E3 [extracellular] <-> glutathionyl-leukotriene C4 [extracellular] + HCO3- [extracellular] + prostaglandin E3 [cytosol]
   Genes: ENSOARG00020000442
   Evidence: PMID 14579113, 11076396

232. HMR_6196
   glutathionyl-leukotriene C4 [cytosol] + HCO3- [cytosol] + prostaglandin F1alpha [extracellular] <-> glutathionyl-leukotriene C4 [extracellular] + HCO3- [extracellular] + prostaglandin F1alpha [cytosol]
   Genes: ENSOARG00020000442
   Evidence: PMID 14579113, 11076396

233. HMR_6199
   glutathionyl-leukotriene C4 [cytosol] + HCO3- [cytosol] + prostaglandin F2alpha [extracellular] <-> glutathionyl-leukotriene C4 [extracellular] + HCO3- [extracellular] + prostaglandin F2alpha [cytosol]
   Genes: ENSOARG00020000442
   Evidence: PMID 14579113, 11076396

234. HMR_6202
   glutathionyl-leukotriene C4 [cytosol] + HCO3- [cytosol] + prostaglandin F2beta [extracellular] <-> glutathionyl-leukotriene C4 [extracellular] + HCO3- [extracellular] + prostaglandin F2beta [cytosol]
   Genes: ENSOARG00020000442
   Evidence: PMID 14579113, 11076396

235. HMR_6205
   glutathionyl-leukotriene C4 [cytosol] + HCO3- [cytosol] + prostaglandin G2 [extracellular] <-> glutathionyl-leukotriene C4 [extracellular] + HCO3- [extracellular] + prostaglandin G2 [cytosol]
   Genes: ENSOARG00020000442
   Evidence: PMID 14579113, 11076396

236. HMR_6208
   glutathionyl-leukotriene C4 [cytosol] + HCO3- [cytosol] + prostaglandin H2 [extracellular] <-> glutathionyl-leukotriene C4 [extracellular] + HCO3- [extracellular] + prostaglandin H2 [cytosol]
   Genes: ENSOARG00020000442
   Evidence: PMID 14579113, 11076396

237. HMR_6211
   glutathionyl-leukotriene C4 [cytosol] + HCO3- [cytosol] + prostaglandin I2 [extracellular] <-> glutathionyl-leukotriene C4 [extracellular] + HCO3- [extracellular] + prostaglandin I2 [cytosol]
   Genes: ENSOARG00020000442
   Evidence: PMID 14579113, 11076396

238. HMR_6140
   HCO3- [cytosol] + LTD4 [extracellular] + S-glutathionyl-2-4-dinitrobenzene [cytosol] <-> HCO3- [extracellular] + LTD4 [cytosol] + S-glutathionyl-2-4-dinitrobenzene [extracellular]
   Genes: ENSOARG00020000442
   Evidence: PMID 14579113, 11076396

239. HMR_6141
   HCO3- [cytosol] + LTD4 [extracellular] + S-glutathionyl-ethacrynic acid [cytosol] <-> HCO3- [extracellular] + LTD4 [cytosol] + S-glutathionyl-ethacrynic acid [extracellular]
   Genes: ENSOARG00020000442
   Evidence: PMID 14579113, 11076396

240. HMR_6146
   HCO3- [cytosol] + S-glutathionyl-2-4-dinitrobenzene [cytosol] + thromboxane B2 [extracellular] <-> HCO3- [extracellular] + S-glutathionyl-2-4-dinitrobenzene [extracellular] + thromboxane B2 [cytosol]
   Genes: ENSOARG00020000442
   Evidence: PMID 14579113, 11076396

241. HMR_6147
   HCO3- [cytosol] + S-glutathionyl-ethacrynic acid [cytosol] + thromboxane B2 [extracellular] <-> HCO3- [extracellular] + S-glutathionyl-ethacrynic acid [extracellular] + thromboxane B2 [cytosol]
   Genes: ENSOARG00020000442
   Evidence: PMID 14579113, 11076396

242. HMR_6149
   HCO3- [cytosol] + leukotriene A4 [extracellular] + S-glutathionyl-2-4-dinitrobenzene [cytosol] <-> HCO3- [extracellular] + leukotriene A4 [cytosol] + S-glutathionyl-2-4-dinitrobenzene [extracellular]
   Genes: ENSOARG00020000442
   Evidence: PMID 14579113, 11076396

243. HMR_6150
   HCO3- [cytosol] + leukotriene A4 [extracellular] + S-glutathionyl-ethacrynic acid [cytosol] <-> HCO3- [extracellular] + leukotriene A4 [cytosol] + S-glutathionyl-ethacrynic acid [extracellular]
   Genes: ENSOARG00020000442
   Evidence: PMID 14579113, 11076396

244. HMR_6152
   HCO3- [cytosol] + leukotriene B4 [extracellular] + S-glutathionyl-2-4-dinitrobenzene [cytosol] <-> HCO3- [extracellular] + leukotriene B4 [cytosol] + S-glutathionyl-2-4-dinitrobenzene [extracellular]
   Genes: ENSOARG00020000442
   Evidence: PMID 14579113, 11076396

245. HMR_6153
   HCO3- [cytosol] + leukotriene B4 [extracellular] + S-glutathionyl-ethacrynic acid [cytosol] <-> HCO3- [extracellular] + leukotriene B4 [cytosol] + S-glutathionyl-ethacrynic acid [extracellular]
   Genes: ENSOARG00020000442
   Evidence: PMID 14579113, 11076396

246. HMR_6155
   HCO3- [cytosol] + leukotriene E4 [extracellular] + S-glutathionyl-2-4-dinitrobenzene [cytosol] <-> HCO3- [extracellular] + leukotriene E4 [cytosol] + S-glutathionyl-2-4-dinitrobenzene [extracellular]
   Genes: ENSOARG00020000442
   Evidence: PMID 14579113, 11076396

247. HMR_6156
   HCO3- [cytosol] + leukotriene E4 [extracellular] + S-glutathionyl-ethacrynic acid [cytosol] <-> HCO3- [extracellular] + leukotriene E4 [cytosol] + S-glutathionyl-ethacrynic acid [extracellular]
   Genes: ENSOARG00020000442
   Evidence: PMID 14579113, 11076396

248. HMR_6158
   HCO3- [cytosol] + leukotriene F4 [extracellular] + S-glutathionyl-2-4-dinitrobenzene [cytosol] <-> HCO3- [extracellular] + leukotriene F4 [cytosol] + S-glutathionyl-2-4-dinitrobenzene [extracellular]
   Genes: ENSOARG00020000442
   Evidence: PMID 14579113, 11076396

249. HMR_6159
   HCO3- [cytosol] + leukotriene F4 [extracellular] + S-glutathionyl-ethacrynic acid [cytosol] <-> HCO3- [extracellular] + leukotriene F4 [cytosol] + S-glutathionyl-ethacrynic acid [extracellular]
   Genes: ENSOARG00020000442
   Evidence: PMID 14579113, 11076396

250. HMR_6164
   HCO3- [cytosol] + prostaglandin A1 [extracellular] + S-glutathionyl-2-4-dinitrobenzene [cytosol] <-> HCO3- [extracellular] + prostaglandin A1 [cytosol] + S-glutathionyl-2-4-dinitrobenzene [extracellular]
   Genes: ENSOARG00020000442
   Evidence: PMID 14579113, 11076396

251. HMR_6165
   HCO3- [cytosol] + prostaglandin A1 [extracellular] + S-glutathionyl-ethacrynic acid [cytosol] <-> HCO3- [extracellular] + prostaglandin A1 [cytosol] + S-glutathionyl-ethacrynic acid [extracellular]
   Genes: ENSOARG00020000442
   Evidence: PMID 14579113, 11076396

252. HMR_6167
   HCO3- [cytosol] + prostaglandin A2 [extracellular] + S-glutathionyl-2-4-dinitrobenzene [cytosol] <-> HCO3- [extracellular] + prostaglandin A2 [cytosol] + S-glutathionyl-2-4-dinitrobenzene [extracellular]
   Genes: ENSOARG00020000442
   Evidence: PMID 14579113, 11076396

253. HMR_6168
   HCO3- [cytosol] + prostaglandin A2 [extracellular] + S-glutathionyl-ethacrynic acid [cytosol] <-> HCO3- [extracellular] + prostaglandin A2 [cytosol] + S-glutathionyl-ethacrynic acid [extracellular]
   Genes: ENSOARG00020000442
   Evidence: PMID 14579113, 11076396

254. HMR_6170
   HCO3- [cytosol] + prostaglandin B1 [extracellular] + S-glutathionyl-2-4-dinitrobenzene [cytosol] <-> HCO3- [extracellular] + prostaglandin B1 [cytosol] + S-glutathionyl-2-4-dinitrobenzene [extracellular]
   Genes: ENSOARG00020000442
   Evidence: PMID 14579113, 11076396

255. HMR_6171
   HCO3- [cytosol] + prostaglandin B1 [extracellular] + S-glutathionyl-ethacrynic acid [cytosol] <-> HCO3- [extracellular] + prostaglandin B1 [cytosol] + S-glutathionyl-ethacrynic acid [extracellular]
   Genes: ENSOARG00020000442
   Evidence: PMID 14579113, 11076396

256. HMR_6173
   HCO3- [cytosol] + prostaglandin B2 [extracellular] + S-glutathionyl-2-4-dinitrobenzene [cytosol] <-> HCO3- [extracellular] + prostaglandin B2 [cytosol] + S-glutathionyl-2-4-dinitrobenzene [extracellular]
   Genes: ENSOARG00020000442
   Evidence: PMID 14579113, 11076396

257. HMR_6174
   HCO3- [cytosol] + prostaglandin B2 [extracellular] + S-glutathionyl-ethacrynic acid [cytosol] <-> HCO3- [extracellular] + prostaglandin B2 [cytosol] + S-glutathionyl-ethacrynic acid [extracellular]
   Genes: ENSOARG00020000442
   Evidence: PMID 14579113, 11076396

258. HMR_6176
   HCO3- [cytosol] + prostaglandin C1 [extracellular] + S-glutathionyl-2-4-dinitrobenzene [cytosol] <-> HCO3- [extracellular] + prostaglandin C1 [cytosol] + S-glutathionyl-2-4-dinitrobenzene [extracellular]
   Genes: ENSOARG00020000442
   Evidence: PMID 14579113, 11076396

259. HMR_6177
   HCO3- [cytosol] + prostaglandin C1 [extracellular] + S-glutathionyl-ethacrynic acid [cytosol] <-> HCO3- [extracellular] + prostaglandin C1 [cytosol] + S-glutathionyl-ethacrynic acid [extracellular]
   Genes: ENSOARG00020000442
   Evidence: PMID 14579113, 11076396

260. HMR_6179
   HCO3- [cytosol] + prostaglandin C2 [extracellular] + S-glutathionyl-2-4-dinitrobenzene [cytosol] <-> HCO3- [extracellular] + prostaglandin C2 [cytosol] + S-glutathionyl-2-4-dinitrobenzene [extracellular]
   Genes: ENSOARG00020000442
   Evidence: PMID 14579113, 11076396

261. HMR_6180
   HCO3- [cytosol] + prostaglandin C2 [extracellular] + S-glutathionyl-ethacrynic acid [cytosol] <-> HCO3- [extracellular] + prostaglandin C2 [cytosol] + S-glutathionyl-ethacrynic acid [extracellular]
   Genes: ENSOARG00020000442
   Evidence: PMID 14579113, 11076396

262. HMR_6182
   HCO3- [cytosol] + prostaglandin D1 [extracellular] + S-glutathionyl-2-4-dinitrobenzene [cytosol] <-> HCO3- [extracellular] + prostaglandin D1 [cytosol] + S-glutathionyl-2-4-dinitrobenzene [extracellular]
   Genes: ENSOARG00020000442
   Evidence: PMID 14579113, 11076396

263. HMR_6183
   HCO3- [cytosol] + prostaglandin D1 [extracellular] + S-glutathionyl-ethacrynic acid [cytosol] <-> HCO3- [extracellular] + prostaglandin D1 [cytosol] + S-glutathionyl-ethacrynic acid [extracellular]
   Genes: ENSOARG00020000442
   Evidence: PMID 14579113, 11076396

264. HMR_6185
   HCO3- [cytosol] + prostaglandin D2 [extracellular] + S-glutathionyl-2-4-dinitrobenzene [cytosol] <-> HCO3- [extracellular] + prostaglandin D2 [cytosol] + S-glutathionyl-2-4-dinitrobenzene [extracellular]
   Genes: ENSOARG00020000442
   Evidence: PMID 14579113, 11076396

265. HMR_6186
   HCO3- [cytosol] + prostaglandin D2 [extracellular] + S-glutathionyl-ethacrynic acid [cytosol] <-> HCO3- [extracellular] + prostaglandin D2 [cytosol] + S-glutathionyl-ethacrynic acid [extracellular]
   Genes: ENSOARG00020000442
   Evidence: PMID 14579113, 11076396

266. HMR_6188
   HCO3- [cytosol] + prostaglandin D3 [extracellular] + S-glutathionyl-2-4-dinitrobenzene [cytosol] <-> HCO3- [extracellular] + prostaglandin D3 [cytosol] + S-glutathionyl-2-4-dinitrobenzene [extracellular]
   Genes: ENSOARG00020000442
   Evidence: PMID 14579113, 11076396

267. HMR_6189
   HCO3- [cytosol] + prostaglandin D3 [extracellular] + S-glutathionyl-ethacrynic acid [cytosol] <-> HCO3- [extracellular] + prostaglandin D3 [cytosol] + S-glutathionyl-ethacrynic acid [extracellular]
   Genes: ENSOARG00020000442
   Evidence: PMID 14579113, 11076396

268. HMR_6191
   HCO3- [cytosol] + prostaglandin E1 [extracellular] + S-glutathionyl-2-4-dinitrobenzene [cytosol] <-> HCO3- [extracellular] + prostaglandin E1 [cytosol] + S-glutathionyl-2-4-dinitrobenzene [extracellular]
   Genes: ENSOARG00020000442
   Evidence: PMID 14579113, 11076396

269. HMR_6192
   HCO3- [cytosol] + prostaglandin E1 [extracellular] + S-glutathionyl-ethacrynic acid [cytosol] <-> HCO3- [extracellular] + prostaglandin E1 [cytosol] + S-glutathionyl-ethacrynic acid [extracellular]
   Genes: ENSOARG00020000442
   Evidence: PMID 14579113, 11076396

270. HMR_6194
   HCO3- [cytosol] + prostaglandin E3 [extracellular] + S-glutathionyl-2-4-dinitrobenzene [cytosol] <-> HCO3- [extracellular] + prostaglandin E3 [cytosol] + S-glutathionyl-2-4-dinitrobenzene [extracellular]
   Genes: ENSOARG00020000442
   Evidence: PMID 14579113, 11076396

271. HMR_6195
   HCO3- [cytosol] + prostaglandin E3 [extracellular] + S-glutathionyl-ethacrynic acid [cytosol] <-> HCO3- [extracellular] + prostaglandin E3 [cytosol] + S-glutathionyl-ethacrynic acid [extracellular]
   Genes: ENSOARG00020000442
   Evidence: PMID 14579113, 11076396

272. HMR_6197
   HCO3- [cytosol] + prostaglandin F1alpha [extracellular] + S-glutathionyl-2-4-dinitrobenzene [cytosol] <-> HCO3- [extracellular] + prostaglandin F1alpha [cytosol] + S-glutathionyl-2-4-dinitrobenzene [extracellular]
   Genes: ENSOARG00020000442
   Evidence: PMID 14579113, 11076396

273. HMR_6198
   HCO3- [cytosol] + prostaglandin F1alpha [extracellular] + S-glutathionyl-ethacrynic acid [cytosol] <-> HCO3- [extracellular] + prostaglandin F1alpha [cytosol] + S-glutathionyl-ethacrynic acid [extracellular]
   Genes: ENSOARG00020000442
   Evidence: PMID 14579113, 11076396

274. HMR_6200
   HCO3- [cytosol] + prostaglandin F2alpha [extracellular] + S-glutathionyl-2-4-dinitrobenzene [cytosol] <-> HCO3- [extracellular] + prostaglandin F2alpha [cytosol] + S-glutathionyl-2-4-dinitrobenzene [extracellular]
   Genes: ENSOARG00020000442
   Evidence: PMID 14579113, 11076396

275. HMR_6201
   HCO3- [cytosol] + prostaglandin F2alpha [extracellular] + S-glutathionyl-ethacrynic acid [cytosol] <-> HCO3- [extracellular] + prostaglandin F2alpha [cytosol] + S-glutathionyl-ethacrynic acid [extracellular]
   Genes: ENSOARG00020000442
   Evidence: PMID 14579113, 11076396

276. HMR_6203
   HCO3- [cytosol] + prostaglandin F2beta [extracellular] + S-glutathionyl-2-4-dinitrobenzene [cytosol] <-> HCO3- [extracellular] + prostaglandin F2beta [cytosol] + S-glutathionyl-2-4-dinitrobenzene [extracellular]
   Genes: ENSOARG00020000442
   Evidence: PMID 14579113, 11076396

277. HMR_6204
   HCO3- [cytosol] + prostaglandin F2beta [extracellular] + S-glutathionyl-ethacrynic acid [cytosol] <-> HCO3- [extracellular] + prostaglandin F2beta [cytosol] + S-glutathionyl-ethacrynic acid [extracellular]
   Genes: ENSOARG00020000442
   Evidence: PMID 14579113, 11076396

278. HMR_6206
   HCO3- [cytosol] + prostaglandin G2 [extracellular] + S-glutathionyl-2-4-dinitrobenzene [cytosol] <-> HCO3- [extracellular] + prostaglandin G2 [cytosol] + S-glutathionyl-2-4-dinitrobenzene [extracellular]
   Genes: ENSOARG00020000442
   Evidence: PMID 14579113, 11076396

279. HMR_6207
   HCO3- [cytosol] + prostaglandin G2 [extracellular] + S-glutathionyl-ethacrynic acid [cytosol] <-> HCO3- [extracellular] + prostaglandin G2 [cytosol] + S-glutathionyl-ethacrynic acid [extracellular]
   Genes: ENSOARG00020000442
   Evidence: PMID 14579113, 11076396

280. HMR_6209
   HCO3- [cytosol] + prostaglandin H2 [extracellular] + S-glutathionyl-2-4-dinitrobenzene [cytosol] <-> HCO3- [extracellular] + prostaglandin H2 [cytosol] + S-glutathionyl-2-4-dinitrobenzene [extracellular]
   Genes: ENSOARG00020000442
   Evidence: PMID 14579113, 11076396

281. HMR_6210
   HCO3- [cytosol] + prostaglandin H2 [extracellular] + S-glutathionyl-ethacrynic acid [cytosol] <-> HCO3- [extracellular] + prostaglandin H2 [cytosol] + S-glutathionyl-ethacrynic acid [extracellular]
   Genes: ENSOARG00020000442
   Evidence: PMID 14579113, 11076396

282. HMR_6212
   HCO3- [cytosol] + prostaglandin I2 [extracellular] + S-glutathionyl-2-4-dinitrobenzene [cytosol] <-> HCO3- [extracellular] + prostaglandin I2 [cytosol] + S-glutathionyl-2-4-dinitrobenzene [extracellular]
   Genes: ENSOARG00020000442
   Evidence: PMID 14579113, 11076396

283. HMR_6213
   HCO3- [cytosol] + prostaglandin I2 [extracellular] + S-glutathionyl-ethacrynic acid [cytosol] <-> HCO3- [extracellular] + prostaglandin I2 [cytosol] + S-glutathionyl-ethacrynic acid [extracellular]
   Genes: ENSOARG00020000442
   Evidence: PMID 14579113, 11076396

284. HMR_6221
   GSH [cytosol] + HCO3- [cytosol] + leukotriene A4 [extracellular] <-> GSH [extracellular] + HCO3- [extracellular] + leukotriene A4 [cytosol]
   Genes: SLCO2A1
   Evidence: PMID 11076394, 11076396, 14579113

285. HMR_6222
   GSH [cytosol] + HCO3- [cytosol] + leukotriene B4 [extracellular] <-> GSH [extracellular] + HCO3- [extracellular] + leukotriene B4 [cytosol]
   Genes: SLCO2A1
   Evidence: PMID 11076394, 11076396, 14579113

286. HMR_6223
   GSH [cytosol] + HCO3- [cytosol] + leukotriene F4 [extracellular] <-> GSH [extracellular] + HCO3- [extracellular] + leukotriene F4 [cytosol]
   Genes: SLCO2A1
   Evidence: PMID 11076394, 11076396, 14579113

287. HMR_6224
   GSH [cytosol] + HCO3- [cytosol] + prostaglandin A1 [extracellular] <-> GSH [extracellular] + HCO3- [extracellular] + prostaglandin A1 [cytosol]
   Genes: SLCO2A1
   Evidence: PMID 11076394, 11076396, 14579113

288. HMR_6225
   GSH [cytosol] + HCO3- [cytosol] + prostaglandin A2 [extracellular] <-> GSH [extracellular] + HCO3- [extracellular] + prostaglandin A2 [cytosol]
   Genes: SLCO2A1
   Evidence: PMID 11076394, 11076396, 14579113

289. HMR_6226
   GSH [cytosol] + HCO3- [cytosol] + prostaglandin B1 [extracellular] <-> GSH [extracellular] + HCO3- [extracellular] + prostaglandin B1 [cytosol]
   Genes: SLCO2A1
   Evidence: PMID 11076394, 11076396, 14579113

290. HMR_6227
   GSH [cytosol] + HCO3- [cytosol] + prostaglandin B2 [extracellular] <-> GSH [extracellular] + HCO3- [extracellular] + prostaglandin B2 [cytosol]
   Genes: SLCO2A1
   Evidence: PMID 11076394, 11076396, 14579113

291. HMR_6228
   GSH [cytosol] + HCO3- [cytosol] + prostaglandin C1 [extracellular] <-> GSH [extracellular] + HCO3- [extracellular] + prostaglandin C1 [cytosol]
   Genes: SLCO2A1
   Evidence: PMID 11076394, 11076396, 14579113

292. HMR_6229
   GSH [cytosol] + HCO3- [cytosol] + prostaglandin C2 [extracellular] <-> GSH [extracellular] + HCO3- [extracellular] + prostaglandin C2 [cytosol]
   Genes: SLCO2A1
   Evidence: PMID 11076394, 11076396, 14579113

293. HMR_6230
   GSH [cytosol] + HCO3- [cytosol] + prostaglandin D1 [extracellular] <-> GSH [extracellular] + HCO3- [extracellular] + prostaglandin D1 [cytosol]
   Genes: SLCO2A1
   Evidence: PMID 11076394, 11076396, 14579113

294. HMR_6231
   GSH [cytosol] + HCO3- [cytosol] + prostaglandin D2 [extracellular] <-> GSH [extracellular] + HCO3- [extracellular] + prostaglandin D2 [cytosol]
   Genes: SLCO2A1
   Evidence: PMID 11076394, 11076396, 14579113

295. HMR_6232
   GSH [cytosol] + HCO3- [cytosol] + prostaglandin D3 [extracellular] <-> GSH [extracellular] + HCO3- [extracellular] + prostaglandin D3 [cytosol]
   Genes: SLCO2A1
   Evidence: PMID 11076394, 11076396, 14579113

296. HMR_6233
   GSH [cytosol] + HCO3- [cytosol] + prostaglandin E1 [extracellular] <-> GSH [extracellular] + HCO3- [extracellular] + prostaglandin E1 [cytosol]
   Genes: SLCO2A1
   Evidence: PMID 11076394, 11076396, 14579113

297. HMR_6234
   GSH [cytosol] + HCO3- [cytosol] + prostaglandin E3 [extracellular] <-> GSH [extracellular] + HCO3- [extracellular] + prostaglandin E3 [cytosol]
   Genes: SLCO2A1
   Evidence: PMID 11076394, 11076396, 14579113

298. HMR_6235
   GSH [cytosol] + HCO3- [cytosol] + prostaglandin F1alpha [extracellular] <-> GSH [extracellular] + HCO3- [extracellular] + prostaglandin F1alpha [cytosol]
   Genes: SLCO2A1
   Evidence: PMID 11076394, 11076396, 14579113

299. HMR_6236
   GSH [cytosol] + HCO3- [cytosol] + prostaglandin F2alpha [extracellular] <-> GSH [extracellular] + HCO3- [extracellular] + prostaglandin F2alpha [cytosol]
   Genes: SLCO2A1
   Evidence: PMID 11076394, 11076396, 14579113

300. HMR_6237
   GSH [cytosol] + HCO3- [cytosol] + prostaglandin F2beta [extracellular] <-> GSH [extracellular] + HCO3- [extracellular] + prostaglandin F2beta [cytosol]
   Genes: SLCO2A1
   Evidence: PMID 11076394, 11076396, 14579113

Subsystem: Transport reactions